Gut microbiome atlas model msp_1227c: Alanine, aspartate and glutamate metabolism
Organism: Libanicoccus massiliensis (metagenomic species pangenome msp_1227c)
12 reactions.
The model file names no subsystems; reactions are grouped by the subsystem or pathway that their identifiers have in BiGG, VMH, KEGG or MetaCyc, so a group may be only a fragment of its pathway.

1. L-Glutamate:NADP+ oxidoreductase (deaminating), EC 1.4.1.3, 1.4.1.4
   NADPH + NH3 + 2-Oxoglutarate + H+ → H2O + NADP + L-Glutamate  (cytosol)

2. L-Glutamate:ammonia ligase (ADP-forming), EC 6.3.1.2
   ATP + NH3 + L-Glutamate → ADP + Phosphate + L-Glutamine + H+  (cytosol)

3. L-Glutamate:NADP+ oxidoreductase (transaminating), EC 1.4.1.13
   NADPH + 2-Oxoglutarate + L-Glutamine + H+ → NADP + 2 L-Glutamate  (cytosol)

4. L-Alanine:2-oxoglutarate aminotransferase, EC 2.6.1.2
   2-Oxoglutarate + L-Alanine ⇌ Pyruvate + L-Glutamate  (cytosol)

5. L-Aspartate:2-oxoglutarate aminotransferase, EC 2.6.1.1
   2-Oxoglutarate + L-Aspartate ⇌ L-Glutamate + Oxaloacetate  (cytosol)

6. L-Glutamine amidohydrolase, EC 3.5.1.2, 3.5.1.38, 6.3.5.5
   H2O + L-Glutamine → NH3 + L-Glutamate  (cytosol)

7. L-aspartate:L-glutamine amido-ligase (AMP-forming), EC 6.3.5.4
   H2O + ATP + L-Aspartate + L-Glutamine → PPi + AMP + L-Glutamate + L-Asparagine  (cytosol)

8. L-Asparagine amidohydrolase, EC 3.5.1.1, 3.5.1.38
   H2O + L-Asparagine → NH3 + L-Aspartate  (cytosol)

9. L-Aspartic acid:oxygen oxidoreductase (deaminating), EC 1.4.3.2, 1.4.3.16
   H2O + O2 + L-Aspartate → NH3 + H2O2 + Oxaloacetate  (cytosol)

10. L-Citrulline:L-aspartate ligase (AMP-forming), EC 6.3.4.5
   ATP + L-Aspartate + Citrulline ⇌ PPi + AMP + L-Argininosuccinate  (cytosol)

11. N-(L-Argininosuccinate) arginie-lyase, EC 4.3.2.1
   L-Argininosuccinate → L-Arginine + Fumarate  (cytosol)

12. L-Glutamine:D-fructose-6-phosphate aminotransferase (hexose, EC 2.6.1.16
   L-Glutamine + D-fructose-6-phosphate → L-Glutamate + D-Glucosamine phosphate  (cytosol)